Pathway: Mycolic acid biosynthesis - Hymenobacter busanensis
KEGG pathway hbn00074
Organism: Hymenobacter busanensis (Prokaryotes > Bacteria > Bacteroidota > Hymenobacter)
Projected from a reference pathway through KEGG orthologs, so not all of it need apply to this organism.
Only part of this genome's gene assignments is listed here.
Class: Metabolism > Lipid metabolism

## Reactions
- Malonyl-CoA + Acyl-carrier protein => Malonyl-[acyl-carrier protein]. Malonyl-CoA + Acyl-carrier protein <=> CoA + Malonyl-[acyl-carrier protein] (R01626, EC 2.3.1.39). Catalysed by [acyl-carrier-protein] S-malonyltransferase: fabD (GUY19_07370).
